Target: Gapdh
Organism: Mus musculus (translated from human by orthology)
Evidence: text mining, prediction, high-throughput screens or automatic expansion of pathway diagrams; not curated as such by hand
Identifier: P16858
Protein name: Glyceraldehyde-3-phosphate dehydrogenase

Text-mined or predicted regulation:
1. Akt1 (RAC-alpha serine/threonine-protein kinase) acts on Gapdh [REACH; PMID 23332158]
2. Lck (Proto-oncogene tyrosine-protein kinase LCK) acts on Gapdh [NetworKIN; PMID 17570479]
3. Epas1 (Endothelial PAS domain-containing protein 1) induces transcription of Gapdh [ExTRI, PAZAR, DoRothEA confidence D; PMID 12697324, 20061373]
4. Ar (Androgen receptor) induces transcription of Gapdh [ExTRI; PMID 17553795]
5. Egr1 (Early growth response protein 1) induces transcription of Gapdh [ENCODE-distal, ExTRI, PAZAR, DoRothEA confidence D; PMID 1625685]
6. Esr1 (Estrogen receptor) induces transcription of Gapdh [ExTRI; PMID 17553795]
7. Pgr (Progesterone receptor) represses transcription of Gapdh [GEREDB; PMID 15225997]
8. Sp1 induces transcription of Gapdh [ExTRI; PMID 21338575]
9. Tbx2 (T-box transcription factor TBX2) represses transcription of Gapdh [ExTRI, GEREDB; PMID 9710594]
10. Transcription factors without a cited paper, each regulates transcription of Gapdh: Bcl3, Jund, Sin3a, Smarca4 [ENCODE-proximal]; Ctcf [ENCODE-distal, PAZAR, DoRothEA confidence D]; E2f4, Ets1, Hnf4a, Mitf, Stat1, Tfap2c [PAZAR, DoRothEA confidence D]; E2f7, Hmgn3, Tgif2, Zfx [ReMap, DoRothEA confidence D]; Ep300, Fosl2, Gata2, Jun, Max, Smarcc1, Yy1 [ENCODE-distal]; Esr2 [JASPAR, ReMap, DoRothEA confidence C]; Tfdp1 [HOCOMOCO, ReMap, DoRothEA confidence C]
11. Phosphorylation at Ser123 by Gapdh [Sparser; PMID 32428995]; Gapdh [Sparser; PMID 32428995]; Gapdhrt2 [Sparser; PMID 32428995]
12. Phosphorylation at Thr235 by Akt1 [REACH; PMID 23332158]
13. Phosphorylation at Tyr318 by Ptk2b [PhosphoNetworks]